# D-Amino acid metabolism - Glutamicibacter nicotianae
KEGG pathway gnc00470
Organism: Glutamicibacter nicotianae (Prokaryotes > Bacteria > Actinomycetota > Glutamicibacter)
The steps and any description are KEGG's general ones. This genome's genes are matched to them by orthology.
Class: Metabolism > Metabolism of other amino acids

## Staphylopine biosynthesis, L-histidine => staphylopine (module M00949, complete in this genome)
Step 1: L-Histidine <=> D-Histidine (R12313, EC 5.1.1.24). Catalysed by histidine racemase: QQS42_05440.
Step 2: D-Histidine => (2S)-2-Amino-4-{[(1R)-1-carboxy-2-(1H-imidazol-4-yl)ethyl]amino}butanoate. S-Adenosyl-L-methionine + D-Histidine <=> (2S)-2-Amino-4-{[(1R)-1-carboxy-2-(1H-imidazol-4-yl)ethyl]amino}butanoate + 5'-Methylthioadenosine (R12341, EC 2.5.1.152). Catalysed by histidine 2-aminobutanoyltransferase: QQS42_05445.
Step 3: (2S)-2-Amino-4-{[(1R)-1-carboxy-2-(1H-imidazol-4-yl)ethyl]amino}butanoate => Staphylopine. Staphylopine + NADP+ + H2O <=> (2S)-2-Amino-4-{[(1R)-1-carboxy-2-(1H-imidazol-4-yl)ethyl]amino}butanoate + Pyruvate + NADPH + H+ (R12237, EC 1.5.1.52). Catalysed by staphylopine/pseudopaline/yersinopine dehydrogenase: QQS42_05450.

## Further reactions
  2,5-Dioxopentanoate => 2-Oxoglutarate. 2,5-Dioxopentanoate + NADP+ + H2O <=> 2-Oxoglutarate + NADPH + H+ (R00264, EC 1.2.1.26). Catalysed by 2,5-dioxopentanoate dehydrogenase: QQS42_14150.
  cis-4-Hydroxy-D-proline => 1-Pyrroline-4-hydroxy-2-carboxylate. cis-4-Hydroxy-D-proline + Oxygen <=> 1-Pyrroline-4-hydroxy-2-carboxylate + Hydrogen peroxide (R04221, EC 1.4.3.3). Catalysed by D-amino-acid oxidase: QQS42_09825.
  D-Arginine => D-Ornithine. D-Arginine + H2O <=> D-Ornithine + Urea (R02458, EC 3.5.3.10). Catalysed by guanidinobutyrase / D-arginase: speB (QQS42_14385), speB (QQS42_03155).
  D-Ornithine => 5-Amino-2-oxopentanoic acid. D-Ornithine + H2O + Oxygen <=> 5-Amino-2-oxopentanoic acid + Ammonia + Hydrogen peroxide (R02457, EC 1.4.3.3). Catalysed by D-amino-acid oxidase: QQS42_09825.
  D-Arginine => 5-Guanidino-2-oxopentanoate. D-Arginine + H2O + Oxygen <=> 5-Guanidino-2-oxopentanoate + Ammonia + Hydrogen peroxide (R02923, EC 1.4.3.3). Catalysed by D-amino-acid oxidase: QQS42_09825.
  L-Alanine <=> D-Alanine (R00401, EC 5.1.1.1). Catalysed by alanine racemase: alr (QQS42_11630).
  D-Alanine => D-Alanyl-D-alanine. ATP + 2 D-Alanine <=> ADP + Orthophosphate + D-Alanyl-D-alanine (R01150, EC 6.3.2.4). Catalysed by D-alanine-D-alanine ligase: QQS42_07335.
  D-Glutamine => D-Glutamate. D-Glutamine + H2O <=> D-Glutamate + Ammonia (R01579, EC 3.5.1.2). Catalysed by glutaminase: glsA (QQS42_15065), QQS42_15855; phosphoribosylformylglycinamidine synthase subunit PurQ / glutaminase: purQ (QQS42_01520).
  D-Glutamate => UDP-N-acetylmuramoyl-L-alanyl-D-glutamate. ATP + UDP-N-acetylmuramoyl-L-alanine + D-Glutamate <=> ADP + Orthophosphate + UDP-N-acetylmuramoyl-L-alanyl-D-glutamate (R02783, EC 6.3.2.9). Catalysed by UDP-N-acetylmuramoylalanine--D-glutamate ligase: murD (QQS42_10685).
  N-Acetyl-D-glutamate <=> N-Acetyl-L-glutamate (R13097, EC 5.1.1.25). Catalysed by L-Ala-D/L-Glu epimerase / N-acetyl-D-glutamate racemase: QQS42_16735.
  L-Glutamate <=> D-Glutamate (R00260, EC 5.1.1.3). Catalysed by glutamate racemase: murI (QQS42_06425).
  D-Phenylalanine => Phenylpyruvate. D-Phenylalanine + H2O + Quinone <=> Phenylpyruvate + Ammonia + Hydroquinone (R01374, EC 1.4.5.1). Catalysed by D-amino-acid dehydrogenase: QQS42_01795.
  D-Proline => 1-Pyrroline-2-carboxylate. D-Proline + Oxygen <=> 1-Pyrroline-2-carboxylate + Hydrogen peroxide (R02894, EC 1.4.3.3). Catalysed by D-amino-acid oxidase: QQS42_09825.
  LL-2,6-Diaminoheptanedioate <=> meso-2,6-Diaminoheptanedioate (R02735, EC 5.1.1.7). Catalysed by diaminopimelate epimerase: dapF (QQS42_05535).
  meso-2,6-Diaminoheptanedioate => L-Lysine. meso-2,6-Diaminoheptanedioate <=> L-Lysine + CO2 (R00451, EC 4.1.1.20). Catalysed by diaminopimelate decarboxylase: lysA (QQS42_06255), QQS42_15655.
  Pseudopaline + NADP+ + H2O <=> N-[(3S)-3-Amino-3-carboxypropyl]-L-histidine + 2-Oxoglutarate + NADPH + H+ (R13703). Catalysed by staphylopine/pseudopaline/yersinopine dehydrogenase: QQS42_05450.

## Modules complete in this genome
  Staphylopine biosynthesis, L-histidine => staphylopine (M00949)
